N-acetylneuraminate degradation in Heliornis fulica

Class: Amino-sugar metabolism. Proteins placed by automatic annotation (unreviewed entries).

Sub-pathway: D-fructose 6-phosphate from N-acetylneuraminate
Step 4 of 5: N-acetylglucosamine-6-phosphate deacetylase (EC 3.5.1.25). Genes: Amdhd2 (HELFUL_R12178, A0A7L2A9T1)
  N-acetyl-D-glucosamine 6-phosphate + H2O = D-glucosamine 6-phosphate + acetate [RHEA:22936]
